Organism: Paracoccus subflavus. Proteins placed by automatic annotation (unreviewed entries).

Other members. Genes: puuE (EYE42_00890, A0A4Q9G4T6)

Pathway: urate degradation (purine metabolism) in Paracoccus subflavus.
